Thhalv10024893m.g targets
Eutrema salsugineum, PlantRegMap

Method: promoter scan with the factor's binding motif, no further support

Genes with the motif in their promoter (155):
Thhalv10014308m.g, Thhalv10005591m.g, Thhalv10009842m.g, Thhalv10004219m.g, Thhalv10028572m.g, Thhalv10019837m.g, Thhalv10010015m.g, Thhalv10008592m.g, Thhalv10024010m.g, Thhalv10001120m.g, Thhalv10002347m.g, Thhalv10000473m.g, Thhalv10005679m.g, Thhalv10009276m.g, Thhalv10027064m.g, Thhalv10021801m.g, Thhalv10009312m.g, Thhalv10026012m.g, Thhalv10010010m.g, Thhalv10022872m.g, Thhalv10005986m.g, Thhalv10016558m.g, Thhalv10013045m.g, Thhalv10019606m.g, Thhalv10015613m.g,
Thhalv10024136m.g, Thhalv10028249m.g, Thhalv10021297m.g, Thhalv10017851m.g, Thhalv10025489m.g, Thhalv10023173m.g, Thhalv10023783m.g, Thhalv10023310m.g, Thhalv10014285m.g, Thhalv10015397m.g, Thhalv10014346m.g, Thhalv10014465m.g, Thhalv10029174m.g, Thhalv10012320m.g, Thhalv10007254m.g, Thhalv10017224m.g, Thhalv10016168m.g, Thhalv10001088m.g, Thhalv10006219m.g, Thhalv10029381m.g, Thhalv10008902m.g, Thhalv10027314m.g, Thhalv10001585m.g, Thhalv10016978m.g, Thhalv10015341m.g,
Thhalv10000941m.g, Thhalv10015596m.g, Thhalv10014743m.g, Thhalv10028327m.g, Thhalv10015276m.g, Thhalv10028214m.g, Thhalv10012001m.g, Thhalv10007067m.g, Thhalv10009782m.g, Thhalv10005842m.g, Thhalv10011424m.g, Thhalv10014924m.g, Thhalv10027512m.g, Thhalv10020173m.g, Thhalv10028055m.g, Thhalv10001432m.g, Thhalv10011118m.g, Thhalv10027986m.g, Thhalv10008221m.g, Thhalv10015646m.g, Thhalv10028217m.g, Thhalv10014240m.g, Thhalv10012104m.g, Thhalv10005119m.g, Thhalv10013102m.g,
Thhalv10018839m.g, Thhalv10018843m.g, Thhalv10007194m.g, Thhalv10015744m.g, Thhalv10017983m.g, Thhalv10010594m.g, Thhalv10012205m.g, Thhalv10028802m.g, Thhalv10005193m.g, Thhalv10012876m.g, Thhalv10011059m.g, Thhalv10007398m.g, Thhalv10012167m.g, Thhalv10027015m.g, Thhalv10022177m.g, Thhalv10011953m.g, Thhalv10004470m.g, Thhalv10029329m.g, Thhalv10019640m.g, Thhalv10002113m.g, Thhalv10020257m.g, Thhalv10028348m.g, Thhalv10014530m.g, Thhalv10001063m.g, Thhalv10023590m.g,
Thhalv10021928m.g, Thhalv10006762m.g, Thhalv10013660m.g, Thhalv10003335m.g, Thhalv10019450m.g, Thhalv10006628m.g, Thhalv10017021m.g, Thhalv10026986m.g, Thhalv10000199m.g, Thhalv10013949m.g, Thhalv10011236m.g, Thhalv10018234m.g, Thhalv10006278m.g, Thhalv10021761m.g, Thhalv10021030m.g, Thhalv10029466m.g, Thhalv10028133m.g, Thhalv10011295m.g, Thhalv10019906m.g, Thhalv10012663m.g, Thhalv10021017m.g, Thhalv10013141m.g, Thhalv10017952m.g, Thhalv10003035m.g, Thhalv10012343m.g,
Thhalv10006431m.g, Thhalv10017509m.g, Thhalv10010125m.g, Thhalv10012880m.g, Thhalv10029158m.g, Thhalv10002155m.g, Thhalv10020143m.g, Thhalv10003474m.g, Thhalv10021924m.g, Thhalv10009021m.g, Thhalv10015334m.g, Thhalv10014500m.g, Thhalv10006384m.g, Thhalv10001178m.g, Thhalv10014911m.g, Thhalv10011992m.g, Thhalv10002647m.g, Thhalv10011975m.g, Thhalv10028333m.g, Thhalv10009954m.g, Thhalv10022845m.g, Thhalv10003881m.g, Thhalv10023035m.g, Thhalv10025809m.g, Thhalv10012296m.g,
Thhalv10029391m.g, Thhalv10010379m.g, Thhalv10020618m.g, Thhalv10016251m.g, Thhalv10008361m.g
